Polypeptide chain elongation in Oncorhynchus tshawytscha

Class: Protein biosynthesis. Proteins placed by automatic annotation (unreviewed entries).

Member: protein-synthesizing GTPase (EC 3.6.5.3). Genes: GFM1 (A0A8C8I3S3)
  GTP + H2O = GDP + phosphate + H(+) [RHEA:19669]
